# Protein modification > cysteine disulfide formation > mitochondrion > disulfide carrier protein (MIA40)

Organism: Arabidopsis thaliana
Source: MapMan bin assignment (PLAZA 5.0)

Genes assigned to this bin (1):
- MIA40 (Cox19-like CHCH family protein)

Identifier: 18.12.3.2
Parent bin: Protein modification > cysteine disulfide formation > mitochondrion
